One subsystem of 33007.25 (emmamglass/ProbioticsAndWomensHealth), a genome-scale metabolic model of Winkia neuii: 3 reactions and 4 genes.
The model file names no subsystems; reactions are grouped by the subsystem or pathway that their identifiers have in BiGG, VMH, KEGG or MetaCyc, so a group may be only a fragment of its pathway.
Identifiers like fnu:FN1424 are KEGG genes, often of other species, which seem to stand in for this genome's matching genes.

1. Acyl-Coa Oxidase, EC 1.3.3.6
   Hexanoyl-CoA + O2 → H2O2 + (2E)-Hexenoyl-CoA  (cytosol)
   Genes: fnu:FN1424 or lao:AOX59_15560 or psf:PSE_4596 or ctc:CTC_01387

2. Acyl-Coa Oxidase, EC 1.3.3.6
   Myristoyl-CoA + O2 → H2O2 + (2E)-Tetradecenoyl-CoA  (cytosol)
   Genes: psf:PSE_4596

3. Acyl-Coa Oxidase, EC 1.3.3.6
   O2 + Palmitoyl-CoA → H2O2 + (2E)-Hexadecenoyl-CoA  (cytosol)
   Genes: psf:PSE_4596

Genes: fnu:FN1424, lao:AOX59_15560, psf:PSE_4596, ctc:CTC_01387

Subsystem: fatty acid beta-oxidation II (peroxisome)